One subsystem of EMBL GEMs Ectothiorhodospira marina DSM 241, a genome-scale metabolic model of Ectothiorhodospira marina DSM 241: 26 reactions and 27 genes.
The model file names no subsystems; reactions are grouped by the subsystem or pathway that their identifiers have in BiGG, VMH, KEGG or MetaCyc, so a group may be only a fragment of its pathway.

reaction | equation | compartment | EC | gene rule | PMID
Calcium / sodium antiporter (1:1) | Calcium [cytosol] + Sodium [periplasm] <-> Sodium [cytosol] + Calcium [periplasm] | several | - | WP_090251039.1 | -
Cadmium (+2) transport in via permease (no H+) | Cadmium [periplasm] -> Cadmium [cytosol] | several | - | WP_090251161.1 | -
Chloride transport out via proton antiport (2:1) (periplasm) | H+ [cytosol] + 2 Chloride [periplasm] -> 2 Chloride [cytosol] + H+ [periplasm] | several | - | - | -
Cobalt transport in via permease (no H+) | Co2+ [periplasm] -> Co2+ [cytosol] | several | - | WP_090251161.1 | -
Cyanide sulfurtransferase (periplasmic) | Hydrogen cyanide + Thiosulfate -> H+ + Sulfite + Thiocyanate | periplasm | 2.8.1.1 | WP_090251985.1 | -
Iron (II) transport via ABC system (periplasm) | ATP [cytosol] + H2O [cytosol] + Fe2+ [periplasm] -> ADP [cytosol] + Fe2+ [cytosol] + H+ [cytosol] + Phosphate [cytosol] | several | - | WP_090250263.1 or WP_090252464.1 or WP_090254794.1 | -
Iron (+2) transport in via permease (no H+) | Fe2+ [periplasm] -> Fe2+ [cytosol] | several | - | WP_090251161.1 | -
Iron (III) transport via ABC system (periplasm to cytoplasm) | ATP [cytosol] + H2O [cytosol] + Fe3+ [periplasm] -> ADP [cytosol] + Fe3+ [cytosol] + H+ [cytosol] + Phosphate [cytosol] | several | 3.6.3.30 | WP_090250634.1 and WP_090250637.1 and WP_090253529.1 | -
Fe-enterobactin transport via ABC system (periplasm) | ATP [cytosol] + H2O [cytosol] + Fe-enterobactin [periplasm] -> ADP [cytosol] + Fe-enterobactin [cytosol] + H+ [cytosol] + Phosphate [cytosol] | several | 3.6.3.34 | - | -
Fe-enterobactin reduction (Fe(III)-unloading) | 2 Fe-enterobactin + Reduced FMN -> 2 Enterochelin + 2 Fe2+ + FMN + 2 H+ | cytosol | - | - | -
Enterochelin transport (secretion periplasm) | Enterochelin [periplasm] + H+ [periplasm] -> H+ [cytosol] + Enterochelin [extracellular space] | several | - | WP_090250701.1 | -
Potassium ABC transporter (periplasm) | ATP [cytosol] + H2O [cytosol] + Potassium [periplasm] -> ADP [cytosol] + H+ [cytosol] + Potassium [cytosol] + Phosphate [cytosol] | several | 3.6.3.12 | WP_090250001.1 and WP_090250003.1 and WP_090250007.1 | -
Potassium transport in via proton symport (periplasm) | H+ [periplasm] + Potassium [periplasm] -> H+ [cytosol] + Potassium [cytosol] | several | - | WP_090252161.1 or WP_090253670.1 or (WP_090252161.1 and WP_090253291.1) | -
Magnesium (Mg+2) ABC transporter (ubtake, periplasm) | ATP [cytosol] + H2O [cytosol] + Magnesium [periplasm] -> ADP [cytosol] + H+ [cytosol] + Magnesium [cytosol] + Phosphate [cytosol] | several | 3.6.3.2 | WP_090250885.1 | -
Manganese transport in via permease (no H+) | Mn2+ [periplasm] -> Mn2+ [cytosol] | several | - | WP_090251161.1 | -
Nitrious oxide transport (diffusion) | Nitrous oxide [periplasm] <-> Nitrous oxide [cytosol] | several | - | none (spontaneous) | -
Sodium transport out via proton antiport (cytoplasm to periplasm) | Sodium [cytosol] + H+ [periplasm] -> H+ [cytosol] + Sodium [periplasm] | several | - | WP_090251529.1 | -
Ammonia reversible transport (periplasm) | Ammonium [periplasm] <-> Ammonium [cytosol] | several | - | none (spontaneous) | -
NO transport (diffusion) | Nitric oxide [periplasm] <-> Nitric oxide [cytosol] | several | - | none (spontaneous) | -
O2 transport via diffusion (periplasm) | O2 [periplasm] <-> O2 [cytosol] | several | - | none (spontaneous) | -
Phosphate transport via ABC system (uptake, periplasm) | ATP [cytosol] + H2O [cytosol] + Phosphate [periplasm] -> ADP [cytosol] + H+ [cytosol] + 2 Phosphate [cytosol] | several | 3.6.3.27 | WP_090254488.1 and WP_090254490.1 and WP_090254579.1 and WP_090254581.1 | -
Sulfate transport in via proton symport (periplasm to cytoplasm) | H+ [periplasm] + Sulfate [periplasm] -> H+ [cytosol] + Sulfate [cytosol] | several | - | WP_090255252.1 | -
Zinc transport in via permease (no H+) | Zinc [periplasm] -> Zinc [cytosol] | several | - | WP_090251161.1 | -
Zinc (Zn+2) transport via ABC system (periplasm) | ATP [cytosol] + H2O [cytosol] + Zinc [periplasm] -> ADP [cytosol] + H+ [cytosol] + Phosphate [cytosol] + Zinc [cytosol] | several | 3.6.3.5 | WP_090253119.1 and WP_090253232.1 and WP_090253234.1 | -
Copper (Cu+2) ABC transporter (periplasm) | ATP [cytosol] + Cu2+ [cytosol] + H2O [cytosol] -> ADP [cytosol] + H+ [cytosol] + Phosphate [cytosol] + Cu2+ [periplasm] | several | 3.6.3.4 | WP_090251531.1 | -
Copper transport in via permease (no H+) | Cu2+ [periplasm] -> Cu2+ [cytosol] | several | - | WP_090251161.1 | -

Genes: WP_090251039.1, WP_090251161.1, WP_090251531.1, WP_090251985.1, WP_090250263.1, WP_090252464.1, WP_090254794.1, WP_090250634.1, WP_090250637.1, WP_090253529.1, WP_090250701.1, WP_090250001.1, WP_090250003.1, WP_090250007.1, WP_090252161.1, WP_090253670.1, WP_090253291.1, WP_090250885.1, WP_090251529.1, WP_090254488.1, WP_090254490.1, WP_090254579.1, WP_090254581.1, WP_090255252.1, WP_090253119.1, WP_090253232.1, WP_090253234.1

Subsystem: Inorganic Ion Transport and Metabolism